Pathway: Pantothenate and CoA biosynthesis - Sodalis endosymbiont of Henestaris halophilus
KEGG pathway seny00770
Organism: Sodalis endosymbiont of Henestaris halophilus (Prokaryotes > Bacteria > Enterobacteria > Sodalis)
Derived from the reference map by orthology, which does not show that the pathway is active here.
Only part of this genome's gene assignments is listed here.
Class: Metabolism > Metabolism of cofactors and vitamins

Coenzyme A biosynthesis, pantothenate => CoA (module M00120, partly present)
Step 1: Pantothenate => D-4'-Phosphopantothenate. ATP + Pantothenate <=> ADP + D-4'-Phosphopantothenate (R03018, EC 2.7.1.33). Catalysed by type I pantothenate kinase: coaA (HBA_0515).
Step 2: D-4'-Phosphopantothenate => (R)-4'-Phosphopantothenoyl-L-cysteine. Reaction R04230 or R04231.
Step 3: (R)-4'-Phosphopantothenoyl-L-cysteine => Pantetheine 4'-phosphate. Reaction R03269.
Step 4: Pantetheine 4'-phosphate <=> Dephospho-CoA. ATP + Pantetheine 4'-phosphate <=> Diphosphate + Dephospho-CoA (R03035, EC 2.7.7.3). Catalysed by pantetheine-phosphate adenylyltransferase: coaD (HBA_0265).
Step 5: Dephospho-CoA => CoA. ATP + Dephospho-CoA <=> ADP + CoA (R00130, EC 2.7.1.24). Catalysed by dephospho-CoA kinase: coaE (HBA_0274).

Further reactions
CoA + Apo-[acyl-carrier protein] => Acyl-carrier protein + Adenosine 3',5'-bisphosphate. CoA + Apo-[acyl-carrier protein] <=> Adenosine 3',5'-bisphosphate + Acyl-carrier protein (R01625, EC 2.7.8.7). Catalysed by holo-[acyl-carrier protein] synthase: acpS (HBA_0710).
Pantetheine => Pantetheine 4'-phosphate. ATP + Pantetheine <=> ADP + Pantetheine 4'-phosphate (R02971, EC 2.7.1.33). Catalysed by type I pantothenate kinase: coaA.
N-((R)-Pantothenoyl)-L-cysteine => (R)-4'-Phosphopantothenoyl-L-cysteine. ATP + N-((R)-Pantothenoyl)-L-cysteine <=> ADP + (R)-4'-Phosphopantothenoyl-L-cysteine (R04391, EC 2.7.1.33). Catalysed by type I pantothenate kinase: coaA.
